A KEGG organism pathway
Organism: Poeciliopsis prolifica (blackstripe livebearer) (Eukaryotes > Animals > Fishes > other Teleostei)
The steps and any description are KEGG's general ones. This genome's genes are matched to them by orthology.

Reaction sequence 1 (genes listed for only part of it)
1) L-Aspartate => Iminoaspartate. L-Aspartate + NAD+ <=> Iminoaspartate + NADH + H+ (R07410, EC 1.4.1.21). Catalysed by aspartate dehydrogenase: aspdh (129363293). Alternatively: L-Aspartate + NADP+ <=> Iminoaspartate + NADPH + H+ (R07407, EC 1.4.1.21). Catalysed by aspartate dehydrogenase: aspdh.
2) Iminoaspartate => Quinolinate. Reaction R04292. No gene is listed for this step.
3) Quinolinate => Nicotinate D-ribonucleotide. Nicotinate D-ribonucleotide + Diphosphate + CO2 <=> Quinolinate + 5-Phospho-alpha-D-ribose 1-diphosphate (R03348, EC 2.4.2.19). Catalysed by nicotinate-nucleotide pyrophosphorylase (carboxylating): 129367128.
4) Nicotinate D-ribonucleotide <=> Deamino-NAD+. Reaction R03005. No gene is listed for this step.
5) Deamino-NAD+ => NAD+. ATP + Deamino-NAD+ + L-Glutamine + H2O <=> AMP + Diphosphate + NAD+ + L-Glutamate (R00257, EC 6.3.5.1). Catalysed by NAD+ synthase (glutamine-hydrolysing): nadsyn1 (129353184).

Further reactions
* Nicotinate D-ribonucleotide <=> Nicotinate. Nicotinate D-ribonucleotide + Diphosphate + ADP + Orthophosphate <=> Nicotinate + 5-Phospho-alpha-D-ribose 1-diphosphate + ATP + H2O + H+ (R01724, EC 6.3.4.21). Catalysed by nicotinate phosphoribosyltransferase: naprt (129372008).
* Nicotinate D-ribonucleotide => Nicotinate D-ribonucleoside. Nicotinate D-ribonucleotide + H2O <=> Nicotinate D-ribonucleoside + Orthophosphate (R03346, EC 3.1.3.5). Catalysed by 5'-nucleotidase: nt5c2a (129359584), 129361903, 129365638, 129366363, nt5c2b (129366866), nt5c1bb (129375410), nt5c1aa (129376289), 129377518; 5'-nucleotidase: nt5e (129353642).
* Nicotinate D-ribonucleoside <=> Nicotinate. Nicotinate D-ribonucleoside + Orthophosphate <=> Nicotinate + alpha-D-Ribose 1-phosphate + H+ (R02295, EC 2.4.2.1). Catalysed by purine-nucleoside phosphorylase: 129351013, 129355852, pnp6 (129361381), pnp4a (129372820), pnp5b (129378087), pnp5a (129379417).
* Nicotinate D-ribonucleoside => Nicotinate D-ribonucleotide. Nicotinate D-ribonucleotide + ADP <=> Nicotinate D-ribonucleoside + ATP (R03347, EC 2.7.1.173). Catalysed by nicotinamide/nicotinate riboside kinase: nmrk1 (129365667), mibp2 (129369694), mibp (129375039), 129377933.
* Deamino-NAD+ => Nicotinate D-ribonucleotide. Deamino-NAD+ + H2O <=> AMP + Nicotinate D-ribonucleotide (R03004, EC 3.6.1.22, 3.6.1.9). Catalysed by ectonucleotide pyrophosphatase/phosphodiesterase family member 1/3: enpp1 (129375301), 129375795; NAD+ diphosphatase: nudt13 (129352278), nudt12 (129366094).
* NAD+ => Nicotinamide. NAD+ + H2O <=> Nicotinamide + ADP-ribose (R00102, EC 3.2.2.6). Catalysed by ADP-ribosyl cyclase 1: 129352091, 129352097, 129352104; NAD(+) hydrolase SARM1: sarm1 (129359287).
* 1-Methylnicotinamide => N1-Methyl-4-pyridone-5-carboxamide. 1-Methylnicotinamide + Oxygen + H2O <=> N1-Methyl-4-pyridone-5-carboxamide + Hydrogen peroxide + H+ (R04085, EC 1.2.3.1). Catalysed by aldehyde oxidase: aox6 (129353469).
* 1-Methylnicotinamide => N1-Methyl-2-pyridone-5-carboxamide. 1-Methylnicotinamide + Oxygen + H2O <=> N1-Methyl-2-pyridone-5-carboxamide + Hydrogen peroxide + H+ (R08408, EC 1.2.3.1). Catalysed by aldehyde oxidase: aox6.
* NAD+ => Nicotinamide D-ribonucleotide. NAD+ + H2O <=> AMP + Nicotinamide D-ribonucleotide (R00103, EC 3.6.1.22, 3.6.1.9). Catalysed by ectonucleotide pyrophosphatase/phosphodiesterase family member 1/3: enpp1, 129375795; NAD+ diphosphatase: nudt13, nudt12.
* NAD+ => NADP+. ATP + NAD+ <=> ADP + NADP+ (R00104, EC 2.7.1.23). Catalysed by NAD+ kinase: 129354279, 129355040, nadka (129371722), nadkb (129378076).
* NADP+ => Nicotinamide. NADP+ + Nicotinate <=> Nicotinamide + Nicotinic acid adenine dinucleotide phosphate (R00119, EC 2.4.99.20). Catalysed by ADP-ribosyl cyclase 1: 129352091, 129352097, 129352104.
* NAD+ => Nicotinamide. NAD+ + Histone N6-acetyl-L-lysine + H2O <=> Nicotinamide + Histone-L-lysine + O-Acetyl-ADP-ribose + H+ (R10633, EC 2.3.1.286). Catalysed by NAD-dependent protein deacetylase sirtuin 1: sirt1 (129352652); NAD-dependent protein deacetylase sirtuin 2: sirt2 (129359019); NAD-dependent protein deacetylase sirtuin 3: 129356384, 129356655, si:dkey-103i16.6 (129363849); NAD-dependent protein deacetylase/lipoamidase sirtuin 4: sirt4 (129358173); NAD-dependent protein deacetylase sirtuin 6: sirt6 (129362353); NAD-dependent protein deacetylase sirtuin 7: sirt7 (129366982).
* NAD+ => Nicotinamide. NAD+ + Protein N6-acetyl-L-lysine + H2O <=> Nicotinamide + Protein lysine + O-Acetyl-ADP-ribose + H+ (R10634, EC 2.3.1.286). Catalysed by NAD-dependent protein deacetylase sirtuin 1: sirt1; NAD-dependent protein deacetylase sirtuin 2: sirt2; NAD-dependent protein deacetylase sirtuin 3: 129356384, 129356655, si:dkey-103i16.6; NAD-dependent protein deacetylase/lipoamidase sirtuin 4: sirt4; NAD-dependent protein deacetylase sirtuin 6: sirt6; NAD-dependent protein deacetylase sirtuin 7: sirt7.
* NAD+ <=> NADP+. NADPH + NAD+ + H+ <=> NADP+ + NADH + H+ (R13176, EC 7.1.1.1). Catalysed by proton-translocating NAD(P)+ transhydrogenase: nnt (129366444), 129369554.
* Nicotinamide D-ribonucleotide <=> Nicotinamide. Nicotinamide D-ribonucleotide + Diphosphate <=> Nicotinamide + 5-Phospho-alpha-D-ribose 1-diphosphate (R01271, EC 2.4.2.12). Catalysed by nicotinamide phosphoribosyltransferase: nampt2 (129358427), nampt1 (129375604).
* Nicotinamide D-ribonucleotide => Nicotinamide-beta-riboside. Nicotinamide D-ribonucleotide + H2O <=> Nicotinamide-beta-riboside + Orthophosphate (R02323, EC 3.1.3.5). Catalysed by 5'-nucleotidase: nt5c2a, 129361903, 129365638, 129366363, nt5c2b, nt5c1bb, nt5c1aa, 129377518; 5'-nucleotidase: nt5e.
* Nicotinamide-beta-riboside <=> Nicotinamide. Nicotinamide-beta-riboside + Orthophosphate <=> Nicotinamide + alpha-D-Ribose 1-phosphate (R02294, EC 2.4.2.1). Catalysed by purine-nucleoside phosphorylase: 129351013, 129355852, pnp6, pnp4a, pnp5b, pnp5a.
* Nicotinamide-beta-riboside => Nicotinamide D-ribonucleotide. ATP + Nicotinamide-beta-riboside <=> ADP + Nicotinamide D-ribonucleotide (R02324, EC 2.7.1.22). Catalysed by nicotinamide/nicotinate riboside kinase: nmrk1, mibp2, mibp, 129377933.

The pathway described above: Nicotinate and nicotinamide metabolism - Poeciliopsis prolifica (blackstripe livebearer)
KEGG pathway pprl00760
Class: Metabolism > Metabolism of cofactors and vitamins

Modules complete in this genome
* NAD biosynthesis, tryptophan => quinolinate => NAD (M00912)
